Lysine biosynthesis - Neobacillus novalis
KEGG pathway nnv00300
Organism: Neobacillus novalis (Prokaryotes > Bacteria > Bacilli > Neobacillus)
Derived from the reference map by orthology, which does not show that the pathway is active here.
Class: Metabolism > Amino acid metabolism

Lysine biosynthesis, acetyl-DAP pathway, aspartate => lysine (module M00525, complete in this genome)
(1) L-Aspartate => 4-Phospho-L-aspartate. ATP + L-Aspartate <=> ADP + 4-Phospho-L-aspartate (R00480, EC 2.7.2.4). Catalysed by aspartate kinase: dapG (QNH39_09795), QNH39_16300, QNH39_20055.
(2) 4-Phospho-L-aspartate => L-Aspartate 4-semialdehyde. L-Aspartate 4-semialdehyde + Orthophosphate + NADP+ <=> 4-Phospho-L-aspartate + NADPH + H+ (R02291, EC 1.2.1.11). Catalysed by aspartate-semialdehyde dehydrogenase: asd (QNH39_09790).
(3) L-Aspartate 4-semialdehyde => (2S,4S)-4-Hydroxy-2,3,4,5-tetrahydrodipicolinate. L-Aspartate 4-semialdehyde + Pyruvate <=> (2S,4S)-4-Hydroxy-2,3,4,5-tetrahydrodipicolinate + H2O (R10147, EC 4.3.3.7). Catalysed by 4-hydroxy-tetrahydrodipicolinate synthase: dapA (QNH39_09800), dapA (QNH39_21160), dapA (QNH39_25170), QNH39_02860.
(4) (2S,4S)-4-Hydroxy-2,3,4,5-tetrahydrodipicolinate => 2,3,4,5-Tetrahydrodipicolinate. 2,3,4,5-Tetrahydrodipicolinate + NAD+ + H2O <=> (2S,4S)-4-Hydroxy-2,3,4,5-tetrahydrodipicolinate + NADH + H+ (R04198, EC 1.17.1.8). Catalysed by 4-hydroxy-tetrahydrodipicolinate reductase: dapB (QNH39_17415). Alternatively: 2,3,4,5-Tetrahydrodipicolinate + NADP+ + H2O <=> (2S,4S)-4-Hydroxy-2,3,4,5-tetrahydrodipicolinate + NADPH + H+ (R04199, EC 1.17.1.8). Catalysed by 4-hydroxy-tetrahydrodipicolinate reductase: dapB.
(5) 2,3,4,5-Tetrahydrodipicolinate => N-Acetyl-L-2-amino-6-oxopimelate. 2,3,4,5-Tetrahydrodipicolinate + Acetyl-CoA + H2O <=> N-Acetyl-L-2-amino-6-oxopimelate + CoA (R04364, EC 2.3.1.89). Catalysed by tetrahydrodipicolinate N-acetyltransferase: dapD (QNH39_08800).
(6) N-Acetyl-L-2-amino-6-oxopimelate => N6-Acetyl-LL-2,6-diaminoheptanedioate. N6-Acetyl-LL-2,6-diaminoheptanedioate + 2-Oxoglutarate <=> N-Acetyl-L-2-amino-6-oxopimelate + L-Glutamate (R04467, EC 2.6.1.-). Catalysed by aminotransferase: QNH39_08755.
(7) N6-Acetyl-LL-2,6-diaminoheptanedioate <=> LL-2,6-Diaminoheptanedioate. N6-Acetyl-LL-2,6-diaminoheptanedioate + H2O <=> Acetate + LL-2,6-Diaminoheptanedioate (R02733, EC 3.5.1.47). Catalysed by N-acetyldiaminopimelate deacetylase: QNH39_08805.
(8) LL-2,6-Diaminoheptanedioate <=> meso-2,6-Diaminoheptanedioate (R02735, EC 5.1.1.7). Catalysed by diaminopimelate epimerase: dapF (QNH39_16645).
(9) meso-2,6-Diaminoheptanedioate => L-Lysine. meso-2,6-Diaminoheptanedioate <=> L-Lysine + CO2 (R00451, EC 4.1.1.20). Catalysed by diaminopimelate decarboxylase: lysA (QNH39_17800).

Lysine biosynthesis, succinyl-DAP pathway, aspartate => lysine (module M00016, partly present)
(1) L-Aspartate => 4-Phospho-L-aspartate. Reaction R00480 (dapG, QNH39_16300, QNH39_20055), as in step 1 of module M00525.
(2) 4-Phospho-L-aspartate => L-Aspartate 4-semialdehyde. Reaction R02291 (asd), as in step 2 of module M00525.
(3) L-Aspartate 4-semialdehyde => (2S,4S)-4-Hydroxy-2,3,4,5-tetrahydrodipicolinate. Reaction R10147 (dapA, QNH39_02860), as in step 3 of module M00525.
(4) (2S,4S)-4-Hydroxy-2,3,4,5-tetrahydrodipicolinate => 2,3,4,5-Tetrahydrodipicolinate. Reaction R04198 (dapB), as in step 4 of module M00525. Alternatively: Reaction R04199 (dapB), as in step 4 of module M00525.
(5) 2,3,4,5-Tetrahydrodipicolinate => N-Succinyl-2-L-amino-6-oxoheptanedioate. Reaction R04365. No gene is listed for this step.
(6) N-Succinyl-2-L-amino-6-oxoheptanedioate <=> N-Succinyl-LL-2,6-diaminoheptanedioate. N-Succinyl-LL-2,6-diaminoheptanedioate + 2-Oxoglutarate <=> N-Succinyl-2-L-amino-6-oxoheptanedioate + L-Glutamate (R04475, EC 2.6.1.17). Catalysed by acetylornithine/N-succinyldiaminopimelate aminotransferase: QNH39_06705.
(7) N-Succinyl-LL-2,6-diaminoheptanedioate => LL-2,6-Diaminoheptanedioate. N-Succinyl-LL-2,6-diaminoheptanedioate + H2O <=> Succinate + LL-2,6-Diaminoheptanedioate (R02734, EC 3.5.1.18). Catalysed by succinyl-diaminopimelate desuccinylase: pepV (QNH39_20645).
(8) LL-2,6-Diaminoheptanedioate <=> meso-2,6-Diaminoheptanedioate. Reaction R02735 (dapF), as in step 8 of module M00525.
(9) meso-2,6-Diaminoheptanedioate => L-Lysine. Reaction R00451 (lysA), as in step 9 of module M00525.

Further reactions
- meso-2,6-Diaminoheptanedioate => UDP-N-acetylmuramoyl-L-alanyl-gamma-D-glutamyl-meso-2,6-diaminopimelate. ATP + UDP-N-acetylmuramoyl-L-alanyl-D-glutamate + meso-2,6-Diaminoheptanedioate <=> ADP + Orthophosphate + UDP-N-acetylmuramoyl-L-alanyl-gamma-D-glutamyl-meso-2,6-diaminopimelate (R02788, EC 6.3.2.13). Catalysed by UDP-N-acetylmuramoyl-L-alanyl-D-glutamate--2,6-diaminopimelate ligase: QNH39_09185.
- UDP-N-acetylmuramoyl-L-alanyl-gamma-D-glutamyl-meso-2,6-diaminopimelate => UDP-N-acetylmuramoyl-L-alanyl-D-glutamyl-6-carboxy-L-lysyl-D-alanyl-D-alanine. ATP + UDP-N-acetylmuramoyl-L-alanyl-gamma-D-glutamyl-meso-2,6-diaminopimelate + D-Alanyl-D-alanine <=> ADP + Orthophosphate + UDP-N-acetylmuramoyl-L-alanyl-D-glutamyl-6-carboxy-L-lysyl-D-alanyl-D-alanine (R04617, EC 6.3.2.10). Catalysed by UDP-N-acetylmuramoyl-tripeptide--D-alanyl-D-alanine ligase: QNH39_23230, QNH39_23275, murF (QNH39_01770).
- L-Homoserine <=> L-Aspartate 4-semialdehyde. L-Homoserine + NAD+ <=> L-Aspartate 4-semialdehyde + NADH + H+ (R01773, EC 1.1.1.3). Catalysed by homoserine dehydrogenase: QNH39_21350, QNH39_06735.
- L-Homoserine <=> L-Aspartate 4-semialdehyde. L-Homoserine + NADP+ <=> L-Aspartate 4-semialdehyde + NADPH + H+ (R01775, EC 1.1.1.3). Catalysed by homoserine dehydrogenase: QNH39_21350, QNH39_06735.

Modules complete in this genome
- Lysine biosynthesis, acetyl-DAP pathway, aspartate => lysine (M00525)
